1,2-propanediol degradation in Moellerella wisconsensis ATCC 35017

Class: Polyol metabolism. Proteins placed by automatic annotation (unreviewed entries).

Member: phosphate propanoyltransferase (EC 2.3.1.222). Genes: M992_0268 (A0A0N0IC40)
  propanoyl-CoA + phosphate = propanoyl phosphate + CoA [RHEA:28046]
